Pathway: Leishmaniasis - Crocuta crocuta (spotted hyena)
KEGG pathway ccru05140
Organism: Crocuta crocuta (spotted hyena) (Eukaryotes > Animals > Mammals > Carnivora)
Derived from the reference map by orthology, which does not show that the pathway is active here.
Only part of this genome's gene assignments is listed here.
Class: Human Diseases > Infectious disease: parasitic

[Interactions and regulation (reference wiring, genes placed by orthology)]
- 144237253 [TLR2] activates MYD88.
- 144237253 [TLR2] indirectly activates NOS2.
- MYD88 activates IRAK1/IRAK4.
- IRAK1/IRAK4 activates TRAF6.
- TRAF6 activates the complex of TAB1/TAB2 + MAP3K7.
- The complex of TAB1/TAB2 + MAP3K7 indirectly phosphorylates NFKBIB/NFKBIA.
- NFKBIB/NFKBIA dissociates from NFKB1/RELA.
- NFKB1/RELA induces expression of IL1B, IL12A/IL12B and TNF.
- NOS2 activates Nitric oxide.
- IL4 indirectly inhibits NOS2.
- IL10 indirectly inhibits NOS2.
- 144219990 [C3] binds 144240722 [CR1].
- 144240722 [CR1] indirectly activates PTGS2.
- PTGS2 activates Prostaglandin E2.
- 144219990 [C3] binds ITGAM/ITGB2.
- ITGAM/ITGB2 indirectly activates PTGS2.
- TGFB1/TGFB2/TGFB3 indirectly inhibits NOS2.
- 144221930 [IGH] binds FCGR1A/144228248 [FCGR3].
- FCGR1A/144228248 [FCGR3] indirectly activates MAPK13 group (MAPK13, MAPK14, MAPK11, MAPK12) and PTGS2.
- MAPK13 group induces expression of NOS2 and IL12A/IL12B.
- N-Acylsphingosine inhibits PRKCB.
- N-Acylsphingosine indirectly inhibits MAPK1/MAPK3.
- PRKCB activates NCF2.
- PRKCB activates MAPK1/MAPK3 by phosphorylation.
- NCF2 dissociates from the complex of CYBB + CYBA.
- MAPK1/MAPK3 activates ELK1 and JUN by phosphorylation.
- ELK1 induces expression of FOS.
- IFNG binds the complex of IFNGR1 + IFNGR2.
- The complex of IFNGR1 + IFNGR2 binds JAK1/JAK2.
- The complex of IFNGR1 + IFNGR2 indirectly induces expression of MARCKSL1.
- JAK1/JAK2 activates STAT1 by phosphorylation.
- STAT1 induces expression of NOS2 and IL12A/IL12B.

[Genes]
- NFKB1 (144224662): nuclear factor NF-kappa-B p105 subunit [K02580]
- NFKBIB (144239752): NF-kappa-B inhibitor beta [K02581]
- TNF (144228961): tumor necrosis factor superfamily, member 2 [K03156]
- TRAF6 (144242511): TNF receptor-associated factor 6 [K03175; EC 2.3.2.27]
- EEF1A2 (144225597): elongation factor 1-alpha [K03231]
- EEF1A1 (144236853): elongation factor 1-alpha [K03231]
- 144241226: elongation factor 1-alpha [K03231]
- 144245190: elongation factor 1-alpha [K03231]
- 144219990: complement component 3 [K03990]
- 144240722: complement component (3b/4b) receptor 1 [K04011]
- MAPK1 (144216498): mitogen-activated protein kinase 1/3 [K04371; EC 2.7.11.24]
- MAPK3 (144228564): mitogen-activated protein kinase 1/3 [K04371; EC 2.7.11.24]
- ELK1 (144230547): ETS domain-containing protein Elk-1 [K04375]
- FOS (144220477): proto-oncogene protein c-fos [K04379]
- TAB1 (144226509): TAK1-binding protein 1 [K04403]
- TAB2 (144241456): TAK1-binding protein 2 [K04404]
- MAP3K7 (144220112): mitogen-activated protein kinase kinase kinase 7 [K04427; EC 2.7.11.25]
- MAPK13 (144224078): p38 MAP kinase [K04441; EC 2.7.11.24]
- MAPK14 (144224079): p38 MAP kinase [K04441; EC 2.7.11.24]
- MAPK11 (144226432): p38 MAP kinase [K04441; EC 2.7.11.24]
- MAPK12 (144226613): p38 MAP kinase [K04441; EC 2.7.11.24]
- JAK2 (144227715): Janus kinase 2 [K04447; EC 2.7.10.2]
- JUN (144234782): transcription factor AP-1 [K04448]
- IL1B (144239426): interleukin 1 beta [K04519]
- IFNG (144240817): interferon gamma [K04687]
- MYD88 (144239840): myeloid differentiation primary response protein MyD88 [K04729]
- IRAK1 (144236008): interleukin-1 receptor-associated kinase 1 [K04730; EC 2.7.11.1]
- IRAK4 (144222687): interleukin-1 receptor-associated kinase 4 [K04733; EC 2.7.11.1]
- NFKBIA (144235642): NF-kappa-B inhibitor alpha [K04734]
- RELA (144227977): transcription factor p65 [K04735]
- IFNGR1 (144241410): interferon gamma receptor 1 [K05132]
- IFNGR2 (144232651): interferon gamma receptor 2 [K05133]
- IL12A (144223068): interleukin 12A [K05406]
- IL12B (144245370): interleukin 12B [K05425]
- IL4 (144235367): interleukin 4 [K05430]
- IL10 (144240713): interleukin 10 [K05443]
- ITGB1 (144238041): integrin beta 1 [K05719]
- ITGAM (144228496): integrin alpha M [K06461]
- 144228248: low affinity immunoglobulin gamma Fc receptor III [K06463]
- ITGB2 (144224440): integrin beta 2 [K06464]
- ITGA4 (144241756): integrin alpha 4 [K06483]
- FCGR1A (144216570): high affinity immunoglobulin gamma Fc receptor I [K06498]
- 144221930: immunoglobulin heavy chain [K06856]
- CYBA (144223390): cytochrome b-245, alpha polypeptide [K08009]
- NCF2 (144230954): neutrophil cytosolic factor 2 [K08010]
- 144237253: toll-like receptor 2 [K10159]
- JAK1 (144233298): Janus kinase 1 [K11217; EC 2.7.10.2]
- STAT1 (144244861): signal transducer and activator of transcription 1 [K11220]
- PTGS2 (144230908): prostaglandin-endoperoxide synthase 2 [K11987; EC 1.14.99.1]
- NOS2 (144219821): nitric-oxide synthase, inducible [K13241; EC 1.14.13.39]
- TGFB1 (144239726): transforming growth factor beta-1 [K13375]
- TGFB2 (144227769): transforming growth factor beta-2 [K13376]
- TGFB3 (144220503): transforming growth factor beta-3 [K13377]
- MARCKSL1 (144231160): MARCKS-related protein [K13536]
- PRKCB (144228651): classical protein kinase C beta type [K19662; EC 2.7.11.13]
- CYBB (144232356): NADPH oxidase 2 [K21421; EC 1.-.-.-]
